Organism: Staphylococcus pragensis. Proteins placed by automatic annotation (unreviewed entries).

Sub-pathway: CoA from (R)-pantothenate
Step 1 of 5: pantothenate kinase (EC 2.7.1.33). Genes: coaW (E2558_10795, A0A4Z1BI73)
  (R)-pantothenate + ATP = (R)-4'-phosphopantothenate + ADP + H(+) [RHEA:16373]
Step 3 of 5: phosphopantothenoylcysteine decarboxylase (EC 4.1.1.36); phosphopantothenate--cysteine ligase (CTP) (EC 6.3.2.5). Genes: coaBC (E2558_02795, A0A4Z1BUL2)
  N-[(R)-4-phosphopantothenoyl]-L-cysteine + H(+) = (R)-4'-phosphopantetheine + CO2 [RHEA:16793]
  (R)-4'-phosphopantothenate + L-cysteine + CTP = N-[(R)-4-phosphopantothenoyl]-L-cysteine + CMP + diphosphate + H(+) [RHEA:19397]
Step 4 of 5: pantetheine-phosphate adenylyltransferase (EC 2.7.7.3). Genes: coaD (E2558_02470, A0A4Z1BAB9)
  (R)-4'-phosphopantetheine + ATP + H(+) = 3'-dephospho-CoA + diphosphate [RHEA:19801]
Step 5 of 5: dephospho-CoA kinase (EC 2.7.1.24). Genes: coaE (E2558_04960, A0A4Z1BBE7)
  3'-dephospho-CoA + ATP = ADP + CoA + H(+) [RHEA:18245]

Pathway: coenzyme A biosynthesis (cofactor biosynthesis) in Staphylococcus pragensis.
